Teichoic acid biosynthesis - Bombilactobacillus thymidiniphilus
KEGG pathway bog00552
Organism: Bombilactobacillus thymidiniphilus (Prokaryotes > Bacteria > Bacilli > Bombilactobacillus)
Projected from a reference pathway through KEGG orthologs, so not all of it need apply to this organism.
Class: Metabolism > Glycan biosynthesis and metabolism

Teichoic acids (TAs) are a class of cell surface glycopolymers found in the cell wall of Gram-positive bacteria. They are anionic polymers consisting of glycerol phosphate (GroP) or ribitol phosphate (RboP) repeat units linked by phosphodiester bonds. There are two types of teichoic acids: wall teichoic acid (WTA), which is attached to peptidoglycan by a disaccharide linkage unit, and lipoteichoic acid (LTA), which is attached to the plasma membrane by the Glc-DAG anchor. The repat units of both WTA and LTA may further be modified by glycosyl residues and/or D-alanine esters, generating structural variations.

Reactions:
* di-trans,poly-cis-Undecaprenyl diphosphate => di-trans,poly-cis-Undecaprenyl phosphate. di-trans,poly-cis-Undecaprenyl diphosphate + H2O <=> di-trans,poly-cis-Undecaprenyl phosphate + Orthophosphate (R05627, EC 3.6.1.27). Catalysed by undecaprenyl-diphosphatase: MOO47_05755.
* D-Alanine + (DAG)1 (Glc)2 (GlcNAc)1 (Gro)2 (*)1 (P)2 => (Ala)1 (DAG)1 (Glc)2 (GlcNAc)1 (Gro)2 (*)1 (P)2. ATP + D-Alanine + G13185 <=> AMP + Diphosphate + G13186 (R12812, EC 6.1.1.13). Catalysed by D-alanine--poly(phosphoribitol) ligase subunit 1: dltA (MOO47_01490); membrane protein involved in D-alanine export: dltB (MOO47_01485); D-alanine transfer protein: dltD (MOO47_01475); D-alanine--poly(phosphoribitol) ligase subunit 2: dltC (MOO47_01480).
* D-Alanine + (DAG)1 (Gal)2 (Glc)1 (Gro)2 (*)1 (P)2 => (Ala)1 (DAG)1 (Gal)2 (Glc)1 (Gro)2 (*)1 (P)2. ATP + D-Alanine + G13192 <=> AMP + Diphosphate + G13193 (R12904, EC 6.1.1.13). Catalysed by D-alanine--poly(phosphoribitol) ligase subunit 1: dltA; membrane protein involved in D-alanine export: dltB; D-alanine transfer protein: dltD; D-alanine--poly(phosphoribitol) ligase subunit 2: dltC.
* UDP-N-acetyl-D-glucosamine + di-trans,poly-cis-Undecaprenyl phosphate => N-Acetyl-alpha-D-glucosaminyl-diphospho-ditrans,octacis-undecaprenol. UDP-N-acetyl-D-glucosamine + di-trans,poly-cis-Undecaprenyl phosphate <=> N-Acetyl-alpha-D-glucosaminyl-diphospho-ditrans,octacis-undecaprenol + UMP (R12859, EC 2.7.8.33). Catalysed by UDP-GlcNAc:undecaprenyl-phosphate/decaprenyl-phosphate GlcNAc-1-phosphate transferase: MOO47_05875.
* N-Acetyl-alpha-D-glucosaminyl-diphospho-ditrans,octacis-undecaprenol + UDP-N-acetyl-D-mannosamine => N-Acetyl-beta-D-mannosaminyl-(1->4)-N-acetyl-alpha-D-glucosaminyl-diphospho-ditrans,octacis-undecaprenol. UDP-N-acetyl-D-mannosamine + N-Acetyl-alpha-D-glucosaminyl-diphospho-ditrans,octacis-undecaprenol <=> N-Acetyl-beta-D-mannosaminyl-(1->4)-N-acetyl-alpha-D-glucosaminyl-diphospho-ditrans,octacis-undecaprenol + UDP (R06129, EC 2.4.1.187). Catalysed by N-acetylglucosaminyldiphosphoundecaprenol N-acetyl-beta-D-mannosaminyltransferase: MOO47_05450.
* D-Alanine + alpha-Glycosylated WTA => (Ala)1 (Glc)1 (GlcNAc)1 (Gro)2 (ManNAc)1 (*)1 (P)2 (PP-Und)1. ATP + D-Alanine + alpha-Glycosylated WTA <=> AMP + Diphosphate + G13180 (R12863, EC 6.1.1.13). Catalysed by D-alanine--poly(phosphoribitol) ligase subunit 1: dltA; membrane protein involved in D-alanine export: dltB; D-alanine transfer protein: dltD; D-alanine--poly(phosphoribitol) ligase subunit 2: dltC.
* D-Alanine + beta-Glycosylated WTA => (Ala)1 (Glc)1 (GlcNAc)1 (Gro)1 (ManNAc)1 (Rib-ol)2 (*)1 (P)3 (PP-Und)1. ATP + D-Alanine + beta-Glycosylated WTA <=> AMP + Diphosphate + G13171 (R12867, EC 6.1.1.13). Catalysed by D-alanine--poly(phosphoribitol) ligase subunit 1: dltA; membrane protein involved in D-alanine export: dltB; D-alanine transfer protein: dltD; D-alanine--poly(phosphoribitol) ligase subunit 2: dltC.
* D-Alanine + alpha-O-GlcNAcylated WTA => (Ala)1 (GlcNAc)2 (Gro)2 (ManNAc)1 (Rib-ol)1 (*)1 (P)3 (PP-Und)1. ATP + D-Alanine + alpha-O-GlcNAcylated WTA <=> AMP + Diphosphate + G13175 (R12871, EC 6.1.1.13). Catalysed by D-alanine--poly(phosphoribitol) ligase subunit 1: dltA; membrane protein involved in D-alanine export: dltB; D-alanine transfer protein: dltD; D-alanine--poly(phosphoribitol) ligase subunit 2: dltC.
* D-Alanine + beta-O-GlcNAcylated WTA => (Ala)1 (GlcNAc)2 (Gro)2 (ManNAc)1 (Rib-ol)1 (*)1 (P)3 (PP-Und)1. ATP + D-Alanine + beta-O-GlcNAcylated WTA <=> AMP + Diphosphate + G13177 (R12873, EC 6.1.1.13). Catalysed by D-alanine--poly(phosphoribitol) ligase subunit 1: dltA; membrane protein involved in D-alanine export: dltB; D-alanine transfer protein: dltD; D-alanine--poly(phosphoribitol) ligase subunit 2: dltC.
* D-Alanine + (GlcNAc)2 (Gro)2 (ManNAc)1 (Rib-ol)1 (*)1 (P)3 (PP-Und)1 => (Ala)1 (GlcNAc)2 (Gro)2 (ManNAc)1 (Rib-ol)1 (*)1 (P)3 (PP-Und)1. ATP + D-Alanine + G13178 <=> AMP + Diphosphate + G13179 (R12875, EC 6.1.1.13). Catalysed by D-alanine--poly(phosphoribitol) ligase subunit 1: dltA; membrane protein involved in D-alanine export: dltB; D-alanine transfer protein: dltD; D-alanine--poly(phosphoribitol) ligase subunit 2: dltC.
* Phosphatidylglycerol + Glc2-DAG => GroP-Glc2DAG. Phosphatidylglycerol + Glc2-DAG <=> 1,2-Diacyl-sn-glycerol + GroP-Glc2DAG (R12900, EC 2.7.8.20). Catalysed by lipoteichoic acid synthase: MOO47_02605, MOO47_06530.
* Phosphatidylglycerol + GroP-Glc2DAG => Polyglycerolphosphate lipoteichoic acid. n Phosphatidylglycerol + GroP-Glc2DAG <=> n 1,2-Diacyl-sn-glycerol + Polyglycerolphosphate lipoteichoic acid (R12901). Catalysed by lipoteichoic acid synthase: MOO47_02605, MOO47_06530.
* UDP-D-glucose + 1,2-Diacyl-sn-glycerol => alpha-Glc-DAG. UDP-D-glucose + 1,2-Diacyl-sn-glycerol <=> UDP + alpha-Glc-DAG (R12902, EC 2.4.1.337). Catalysed by 1,2-diacylglycerol 3-alpha-glucosyltransferase: MOO47_02620.
* UDP-D-galactose + alpha-Glc-DAG => GalGlc-DAG. UDP-D-galactose + alpha-Glc-DAG <=> UDP + GalGlc-DAG (R12903, EC 2.4.1.-). Catalysed by 1,2-diacylglycerol-3-alpha-glucose alpha-1,2-galactosyltransferase: MOO47_02615.
* Phosphatidylglycerol + GroP-Gal-Glc-DAG => Polyglycerolphosphate lipoteichoic acid. n Phosphatidylglycerol + GroP-Gal-Glc-DAG <=> n 1,2-Diacyl-sn-glycerol + Polyglycerolphosphate lipoteichoic acid (R12813). Catalysed by lipoteichoic acid synthase: MOO47_02605, MOO47_06530.

Other genes on the map:
* MOO47_03450: LCP family protein [K01005; EC 2.7.8.-]
